A KEGG organism pathway
Organism: Delphinus delphis (saddleback dolphin) (Eukaryotes > Animals > Mammals > Artiodactyla)
The steps and any description are KEGG's general ones. This genome's genes are matched to them by orthology.

## Interactions and regulation (reference wiring, genes placed by orthology)
- CGA/LHB activates LHCGR.
- LHCGR activates GNAS/132438430 [GNAS].
- GNAS/132438430 [GNAS] activates ADCY1 group (ADCY1, ADCY2, ADCY3, ADCY4, ADCY5, ADCY6, ADCY7, ADCY8, ADCY9) and PLA2G4E group (PLA2G4E, PLA2G4D, PLA2G4F, PLA2G4B, PLA2G4A).
- ADCY1 group activates 3',5'-Cyclic AMP.
- 3',5'-Cyclic AMP activates PRKACA/PRKACB, PLA2G4E group and ACOT4/132420145 [ACOT1_2_4].
- PRKACA/PRKACB indirectly induces expression of STAR, CYP17A1 and 132422304 [HSD3B].
- INS activates INSR.
- IGF1 activates IGF1R.
- CGA/FSHB/132429158 [FSHB] activates FSHR.
- FSHR activates GNAS/132438430 [GNAS].
- PRKACA/PRKACB indirectly induces expression of CYP19A1, HSD17B2/132421005 [AKR1C3]/132421006 [AKR1C3] and HSD17B1/HSD17B7.

## Genes
- HSD17B1 (132414308): (RefSeq) 17-beta-hydroxysteroid dehydrogenase type 1 [K00044; EC 1.1.1.62]
- 132422304: 3 beta-hydroxysteroid dehydrogenase/Delta 5-->4-isomerase [K00070; EC 1.1.1.145, 5.3.3.1]
- ALOX5 (132439386): (RefSeq) polyunsaturated fatty acid 5-lipoxygenase [K00461; EC 1.13.11.34]
- CYP11A1 (132419800): (RefSeq) cholesterol side-chain cleavage enzyme, mitochondrial [K00498; EC 1.14.15.6]
- CYP17A1 (132439311): (RefSeq) steroid 17-alpha-hydroxylase/17,20 lyase [K00512; EC 1.14.14.19, 1.14.14.32]
- 132420145: acyl-coenzyme A thioesterase 1-like [K01068; EC 3.1.2.2]
- ACOT4 (132420146): (RefSeq) peroxisomal succinyl-coenzyme A thioesterase [K01068; EC 3.1.2.2]
- 132421005: dihydrodiol dehydrogenase 3 isoform X1 [K04119; EC 1.1.1.51, 1.1.1.188, 1.1.1.213, 1.1.1.357]
- 132421006: aldo-keto reductase family 1 member C3-like [K04119; EC 1.1.1.51, 1.1.1.188, 1.1.1.213, 1.1.1.357]
- FSHR (132435440): follicle stimulating hormone receptor [K04247]
- LHCGR (132435442): lutropin-choriogonadotropic hormone receptor [K04248]
- PRKACA (132422814): (RefSeq) cAMP-dependent protein kinase catalytic subunit alpha [K04345; EC 2.7.11.11]
- PRKACB (132433502): (RefSeq) cAMP-dependent protein kinase catalytic subunit beta isoform X1 [K04345; EC 2.7.11.11]
- INS (132430174): insulin [K04526]
- INSR (132422701): (RefSeq) insulin receptor isoform X1 [K04527; EC 2.7.10.1]
- 132438430: guanine nucleotide-binding protein G(s) subunit alpha [K04632]
- GNAS (132438972): guanine nucleotide-binding protein G(s) subunit alpha [K04632]
- IGF1R (132420760): (RefSeq) insulin-like growth factor 1 receptor [K05087; EC 2.7.10.1]
- 132429158: follitropin subunit beta [K05250]
- FSHB (132430295): follitropin subunit beta [K05250]
- IGF1 (132433994): insulin-like growth factor 1 [K05459]
- BMP15 (132418010): bone morphogenetic protein 15 [K05498]
- 132420832: cytochrome P450 1A1 [K07408; EC 1.14.14.1]
- CYP1B1 (132434974): (RefSeq) cytochrome P450 1B1 [K07410; EC 1.14.14.1]
- CYP2J2 (132420770): (RefSeq) cytochrome P450 2J2 isoform X1 [K07418; EC 1.14.14.1, 1.14.14.73, 1.14.14.74, 1.14.14.75]
- CYP19A1 (132419694): (RefSeq) aromatase [K07434; EC 1.14.14.14]
- ADCY1 (132430871): (RefSeq) adenylate cyclase type 1 [K08041; EC 4.6.1.1]
- ADCY2 (132423685): (RefSeq) adenylate cyclase type 2 [K08042; EC 4.6.1.1]
- ADCY3 (132435075): (RefSeq) adenylate cyclase type 3 [K08043; EC 4.6.1.1]
- ADCY4 (132420380): (RefSeq) adenylate cyclase type 4 [K08044; EC 4.6.1.1]
- ADCY5 (132424748): (RefSeq) adenylate cyclase type 5 [K08045; EC 4.6.1.1]
- ADCY6 (132433638): (RefSeq) adenylate cyclase type 6 [K08046; EC 4.6.1.1]
- ADCY7 (132417260): (RefSeq) adenylate cyclase type 7 [K08047; EC 4.6.1.1]
- ADCY8 (132440384): (RefSeq) adenylate cyclase type 8 [K08048; EC 4.6.1.1]
- ADCY9 (132437968): (RefSeq) adenylate cyclase type 9 [K08049; EC 4.6.1.1]
- LHB (132415816): lutropin subunit beta [K08521]
- CGA (132437358): glycoprotein hormones alpha chain [K08522]
- PTGS2 (132424082): (RefSeq) prostaglandin G/H synthase 2 [K11987; EC 1.14.99.1]
- LDLR (132422779): low-density lipoprotein receptor [K12473]
- HSD17B2 (132417062): (RefSeq) 17-beta-hydroxysteroid dehydrogenase type 2 isoform X1 [K13368; EC 1.1.1.62, 1.1.1.239]
- HSD17B7 (132438975): (RefSeq) 3-keto-steroid reductase/17-beta-hydroxysteroid dehydrogenase 7 [K13373; EC 1.1.1.62, 1.1.1.270]
- SCARB1 (132435816): scavenger receptor class B, member 1 [K13885]
- PLA2G4E (132419669): (RefSeq) cytosolic phospholipase A2 epsilon [K16342; EC 3.1.1.4]
- PLA2G4D (132419670): (RefSeq) cytosolic phospholipase A2 delta [K16342; EC 3.1.1.4]
- PLA2G4F (132419671): (RefSeq) cytosolic phospholipase A2 zeta [K16342; EC 3.1.1.4]
- PLA2G4B (132420543): (RefSeq) cytosolic phospholipase A2 beta isoform X1 [K16342; EC 3.1.1.4]
- PLA2G4A (132424090): (RefSeq) cytosolic phospholipase A2 isoform X1 [K16342; EC 3.1.1.4]
- BMP6 (132432843): bone morphogenetic protein 6 [K16620]
- STAR (132417721): steroidogenic acute regulatory protein, mitochondrial [K16931]

Name of this pathway: Ovarian steroidogenesis - Delphinus delphis (saddleback dolphin)
KEGG pathway ddp04913
Class: Organismal Systems > Endocrine system
